Ubiquinone biosynthesis in Coniophora puteana RWD-64-598 SS2

Class: Cofactor biosynthesis. Proteins placed by automatic annotation (unreviewed entries).

Member: 2-methoxy-6-polyprenyl-1,4-benzoquinol methylase (EC 2.1.1.201). Genes: COQ5 (CONPUDRAFT_123734, A0A5M3MPF4)
  a 2-methoxy-6-(all-trans-polyprenyl)benzene-1,4-diol + S-adenosyl-L-methionine = a 5-methoxy-2-methyl-3-(all-trans-polyprenyl)benzene-1,4-diol + S-adenosyl-L-homocysteine + H(+) [RHEA:28286]
Member: 3-demethylubiquinol 3-O-methyltransferase (EC 2.1.1.64); polyprenyldihydroxybenzoate methyltransferase (EC 2.1.1.114). Genes: COQ3 (CONPUDRAFT_167122, A0A5M3ML25)
  a 3-demethylubiquinol + S-adenosyl-L-methionine = a ubiquinol + S-adenosyl-L-homocysteine + H(+) [RHEA:44380]
  a 3-demethylubiquinone + S-adenosyl-L-methionine = a ubiquinone + S-adenosyl-L-homocysteine [RHEA:81215]
  a 3,4-dihydroxy-5-(all-trans-polyprenyl)benzoate + S-adenosyl-L-methionine = a 4-hydroxy-3-methoxy-5-(all-trans-polyprenyl)benzoate + S-adenosyl-L-homocysteine + H(+) [RHEA:44452]
Member: 4-hydroxybenzoate polyprenyltransferase (EC 2.5.1.39). Genes: CONPUDRAFT_58783 (A0A5M3ML85), CONPUDRAFT_123348 (A0A5M3MTL9), CONPUDRAFT_44583 (A0A5M3N3H3)
  an all-trans-polyprenyl diphosphate + 4-hydroxybenzoate = a 4-hydroxy-3-(all-trans-polyprenyl)benzoate + diphosphate [RHEA:44504]
Member: 3-demethoxyubiquinol 3-hydroxylase (EC 1.14.99.60). Genes: COQ7 (CONPUDRAFT_79938, A0A5M3N1K9)
  a 5-methoxy-2-methyl-3-(all-trans-polyprenyl)benzene-1,4-diol + AH2 + O2 = a 3-demethylubiquinol + A + H2O [RHEA:50908]
Member: 4-hydroxy-3-methoxy-5-polyprenylbenzoate decarboxylase (EC 4.1.1.130). Genes: COQ4 (CONPUDRAFT_151420, A0A5M3MZ47)
  a 4-hydroxy-3-methoxy-5-(all-trans-polyprenyl)benzoate + H(+) = a 2-methoxy-6-(all-trans-polyprenyl)phenol + CO2 [RHEA:81179]
